# Methylomonas sp. MED-D

Carbohydrate-active enzymes of this genome, by CAZy family (locus or protein name [GenBank protein]).
Taxonomy ID: 3418768
Lineage: cellular organisms; Bacteria; Pseudomonadati; Pseudomonadota; Gammaproteobacteria; Methylococcales; Methylococcaceae; Methylomonas; unclassified Methylomonas
Glycoside Hydrolases (GH) in 37 proteins; GlycosylTransferases (GT) in 76 proteins; Carbohydrate Esterases (CE) in 2 proteins; Carbohydrate-Binding Modules (CBM) in 6 proteins

GH3
  ACQE3E_12825 (NagZ) [XTJ72629.1]
  ACQE3E_14200 [XTJ72898.1]
GH5
  ACQE3E_11360 [XTJ76786.1]
GH13
  ACQE3E_22715 [XTJ74538.1]
  ACQE3E_11355 [XTJ76785.1]
GH17
  ACQE3E_22925 [XTJ74579.1]
  ACQE3E_07165 [XTJ75979.1]
GH17+GT2
  ACQE3E_21750 [XTJ74350.1]
GH19
  ACQE3E_07885 [XTJ76119.1]
GH23
  ACQE3E_20050 [XTJ74022.1]
  ACQE3E_00375 [XTJ74676.1]
  ACQE3E_11540 [XTJ72387.1]
  ACQE3E_02330 [XTJ75048.1]
  ACQE3E_23685 [XTJ76918.1]
  ACQE3E_04445 [XTJ75456.1]
GH23+CBM50+CBM50+CBM50
  ACQE3E_07430 [XTJ76030.1]
GH24
  ACQE3E_15590 [XTJ73170.1]
  ACQE3E_01630 [XTJ74919.1]
GH30
  ACQE3E_07260 [XTJ75997.1]
GH39
  ACQE3E_16745 [XTJ73392.1]
GH57
  ACQE3E_04125 [XTJ75396.1]
  ACQE3E_18840 [XTJ73791.1]
GH73
  ACQE3E_02405 (FlgJ) [XTJ75063.1]
GH77
  ACQE3E_18835 (MalQ) [XTJ73790.1]
GH103
  ACQE3E_02390 (MltB) [XTJ75060.1]
  ACQE3E_00390 (MltB) [XTJ74679.1]
GH108
  ACQE3E_06485 [XTJ75848.1]
GH161
  ACQE3E_08610 [XTJ76263.1]
GHnc
  ACQE3E_21455 [XTJ74293.1]
  ACQE3E_23805 [XTJ76940.1]
  ACQE3E_21625 [XTJ74326.1]
GT1
  ACQE3E_03055 [XTJ75191.1]
  ACQE3E_05305 [XTJ75622.1]
GT2
  ACQE3E_20170 [XTJ74045.1]
  ACQE3E_03255 [XTJ75230.1]
  ACQE3E_13355 [XTJ72732.1]
  ACQE3E_17325 [XTJ73501.1]
  ACQE3E_09370 [XTJ76411.1]
  ACQE3E_16770 [XTJ73397.1]
  ACQE3E_02270 [XTJ75036.1]
  ACQE3E_08855 [XTJ76310.1]
  ACQE3E_17100 [XTJ73458.1]
  ACQE3E_20165 [XTJ74044.1]
  ACQE3E_16385 [XTJ73323.1]
  ACQE3E_18620 [XTJ73747.1]
  ACQE3E_02265 [XTJ75035.1]
  ACQE3E_21945 [XTJ74388.1]
  ACQE3E_14325 [XTJ72923.1]
  ACQE3E_13365 [XTJ72734.1]
  ACQE3E_07995 [XTJ76141.1]
  ACQE3E_15870 [XTJ73224.1]
  ACQE3E_12280 [XTJ72529.1]
  ACQE3E_12270 [XTJ72527.1]
  ACQE3E_12330 (PgaC) [XTJ72539.1]
GT4
  ACQE3E_08870 [XTJ76313.1]
  ACQE3E_18615 [XTJ73746.1]
  ACQE3E_08910 [XTJ76321.1]
  ACQE3E_19885 [XTJ73989.1]
  ACQE3E_03755 [XTJ75324.1]
  ACQE3E_03135 [XTJ75206.1]
  ACQE3E_23955 [XTJ76968.1]
  ACQE3E_03175 [XTJ75214.1]
  ACQE3E_11325 (fragment) [XTJ76782.1]
  ACQE3E_12285 [XTJ72530.1]
  ACQE3E_20175 [XTJ74046.1]
  ACQE3E_09365 [XTJ76410.1]
  ACQE3E_16750 [XTJ73393.1]
  ACQE3E_17575 [XTJ73549.1]
  ACQE3E_16735 [XTJ73390.1]
  ACQE3E_19850 [XTJ73982.1]
  ACQE3E_12275 [XTJ72528.1]
  ACQE3E_16740 [XTJ73391.1]
  ACQE3E_03240 [XTJ75227.1]
  ACQE3E_12295 [XTJ72532.1]
  ACQE3E_08905 [XTJ76320.1]
  ACQE3E_03145 [XTJ75208.1]
  ACQE3E_03155 [XTJ75210.1]
  ACQE3E_03150 (fragment) [XTJ75209.1]
  ACQE3E_19855 [XTJ73983.1]
GT5
  ACQE3E_18855 (GlgA) [XTJ73794.1]
GT9
  ACQE3E_03880 (WaaC) [XTJ75349.1]
  ACQE3E_03885 (WaaF) [XTJ76824.1]
  ACQE3E_02285 [XTJ75039.1]
GT11
  ACQE3E_12265 [XTJ72526.1]
GT19
  ACQE3E_15790 (LpxB) [XTJ73208.1]
GT25
  ACQE3E_02280 [XTJ75038.1]
GT26
  ACQE3E_10695 [XTJ76662.1]
  ACQE3E_03270 [XTJ75233.1]
GT28
  ACQE3E_21555 (MurG) [XTJ74313.1]
GT30
  ACQE3E_14030 (WaaA) [XTJ72864.1]
GT35
  ACQE3E_07510 [XTJ76046.1]
GT41
  ACQE3E_03695 [XTJ75312.1]
  ACQE3E_20995 [XTJ74205.1]
GT51
  ACQE3E_01740 [XTJ74940.1]
  ACQE3E_05420 [XTJ75644.1]
  ACQE3E_14270 (MrcB) [XTJ72912.1]
  ACQE3E_00690 (MtgA) [XTJ74737.1]
GT84+GH189+GH94
  ACQE3E_11080 [XTJ76739.1]
GT92
  ACQE3E_04745 [XTJ75515.1]
GT119
  ACQE3E_21550 (FtsW) [XTJ74312.1]
  ACQE3E_02385 (RodA) [XTJ75059.1]
GTnc
  ACQE3E_10710 [XTJ76665.1]
  ACQE3E_19890 [XTJ73990.1]
  ACQE3E_07990 [XTJ76140.1]
  ACQE3E_04740 [XTJ75514.1]
  ACQE3E_03265 [XTJ75232.1]
CE4+GH153
  ACQE3E_12335 (PgaB) [XTJ72540.1]
CE11
  ACQE3E_21590 (LpxC) [XTJ74320.1]
CBM48+GH13
  ACQE3E_18850 (GlgB) [XTJ73793.1]
  ACQE3E_04135 (GlgX) [XTJ75398.1]
  ACQE3E_14395 (GlgX) [XTJ72936.1]
CBM50
  ACQE3E_18210 [XTJ73666.1]
  ACQE3E_14235 [XTJ72905.1]